RNA processing > RNA modification > tRNA-derived fragment biogenesis > T2-type RNase (RNS)
Zoysia japonica ssp. nagirizaki, MapMan bin assignment (PLAZA 5.0)

Identifier: 16.5.11.1
Parent bin: RNA processing > RNA modification > tRNA-derived fragment biogenesis

Genes assigned to this bin (6):
Zjn_sc00009.1.g03800.1.sm.mkhc Zjn_sc00015.1.g01810.1.sm.mkhc Zjn_sc00044.1.g02680.1.am.mkhc Zjn_sc00044.1.g02690.1.sm.mk Zjn_sc00050.1.g00610.1.sm.mkhc Zjn_sc00050.1.g00630.1.am.mk
